Urea cycle in Choanephora cucurbitarum

Class: Nitrogen metabolism. Proteins placed by automatic annotation (unreviewed entries).

Sub-pathway: L-ornithine and urea from L-arginine
Step 1 of 1: arginase (EC 3.5.3.1). Genes: aga-1 (A0J61_05114, A0A1C7NCN5)
  L-arginine + H2O = urea + L-ornithine [RHEA:20569]
